alpha-Linolenic acid metabolism in Candida orthopsilosis (strain 90-125)
Subsystem of Path2Models BMID000000142508, a genome-scale metabolic model of Candida orthopsilosis (strain 90-125). It holds 5 reactions and 3 genes.
The model assigns no subsystems; reactions are grouped by the KEGG pathway of their KEGG reaction, so a group may be only a fragment of its pathway. Arrows are two-way because the pipeline did not curate directions.

1. R07896 (MNXR60557_i), EC 1.3.3.6
   FADH2 + OPC4-trans-2-enoyl-CoA ⇌ OPC4-CoA + FAD  (intracellular)
   Genes: POX1-3 or PXP2
   KEGG R07896

2. R07892 (MNXR60556_i), EC 1.3.3.6
   FADH2 + OPC6-trans-2-enoyl-CoA ⇌ OPC6-CoA + FAD  (intracellular)
   Genes: POX1-3 or PXP2
   KEGG R07892

3. R07888 (MNXR60555_i), EC 1.3.3.6
   FADH2 + OPC8-trans-2-enoyl-CoA ⇌ OPC8-CoA + FAD  (intracellular)
   Genes: POX1-3 or PXP2
   KEGG R07888

4. R07859 (MNXR48832_i), EC 3.1.1.4
   alpha-linolenate + 1-acylglycerophosphocholine ⇌ a 1,2-diacyl-sn-glycero-3-phosphocholine + H2O  (intracellular)
   Genes: CORT_0D06530
   KEGG R07859

5. R07860 (MNXR60536_i), EC 3.1.1.32
   2-acylglycerophosphocholine + alpha-linolenate ⇌ a 1,2-diacyl-sn-glycero-3-phosphocholine + H2O  (intracellular)
   Genes: CORT_0D06530
   KEGG R07860